L-histidine biosynthesis in Rhodospirillum rubrum ATCC 11170

Class: Amino-acid biosynthesis. Proteins placed by automatic annotation (unreviewed entries).

Sub-pathway: L-histidine from 5-phospho-alpha-D-ribose 1-diphosphate
Step 8 of 9: histidinol-phosphatase (EC 3.1.3.15). Genes: Rru_A3165 (Q2RPI5)
  L-histidinol phosphate + H2O = L-histidinol + phosphate [RHEA:14465]
